A KEGG organism pathway
Organism: Paucibacter sediminis (Prokaryotes > Bacteria > Betaproteobacteria > Roseateles)
Derived from the reference map by orthology, which does not show that the pathway is active here.
Only part of this genome's gene assignments is listed here.

Reaction sequence 1 (genes listed for only part of it):
(1) Pimeloyl-[acyl-carrier protein] => 8-Amino-7-oxononanoate. Reaction R10124.
(2) New starting compound: Pimeloyl-CoA => 8-Amino-7-oxononanoate. Reaction R03210.
(3) 8-Amino-7-oxononanoate => 7,8-Diaminononanoate. S-Adenosyl-L-methionine + 8-Amino-7-oxononanoate <=> S-Adenosyl-4-methylthio-2-oxobutanoate + 7,8-Diaminononanoate (R03231, EC 2.6.1.62). Catalysed by adenosylmethionine---8-amino-7-oxononanoate aminotransferase: bioA (PFX98_03290).
(4) 7,8-Diaminononanoate => Dethiobiotin. ATP + 7,8-Diaminononanoate + CO2 <=> ADP + Orthophosphate + Dethiobiotin (R03182, EC 6.3.3.3). Catalysed by dethiobiotin synthetase: bioD (PFX98_03280).
(5) Dethiobiotin => Biotin. Dethiobiotin + Sulfur donor + 2 S-Adenosyl-L-methionine + 2 e- + 2 H+ <=> Biotin + 2 L-Methionine + 2 5'-Deoxyadenosine (R01078, EC 2.8.1.6). Catalysed by biotin synthase: bioB (PFX98_03275).

Reaction sequence 2 (genes listed for only part of it):
(1) Malonyl-[acyl-carrier protein] => Malonyl-[acp] methyl ester. Reaction R09543.
(2) Malonyl-[acp] methyl ester => 3-Ketoglutaryl-[acp] methyl ester. Malonyl-[acp] methyl ester + Malonyl-[acyl-carrier protein] <=> 3-Ketoglutaryl-[acp] methyl ester + CO2 + Acyl-carrier protein (R10115, EC 2.3.1.179). Catalysed by 3-oxoacyl-[acyl-carrier-protein] synthase II: fabF (PFX98_13765).
(3) 3-Ketoglutaryl-[acp] methyl ester => 3-Hydroxyglutaryl-[acp] methyl ester. 3-Ketoglutaryl-[acp] methyl ester + NADPH + H+ <=> 3-Hydroxyglutaryl-[acp] methyl ester + NADP+ (R10116, EC 1.1.1.100). Catalysed by 3-oxoacyl-[acyl-carrier protein] reductase: fabG (PFX98_13180).
(4) 3-Hydroxyglutaryl-[acp] methyl ester => Enoylglutaryl-[acp] methyl ester. 3-Hydroxyglutaryl-[acp] methyl ester <=> Enoylglutaryl-[acp] methyl ester + H2O (R10117, EC 4.2.1.59). Catalysed by 3-hydroxyacyl-[acyl-carrier-protein] dehydratase: fabZ (PFX98_23455).
(5) Enoylglutaryl-[acp] methyl ester => Glutaryl-[acp] methyl ester. Enoylglutaryl-[acp] methyl ester + NADPH + H+ <=> Glutaryl-[acp] methyl ester + NADP+ (R10118, EC 1.3.1.10). Catalysed by enoyl-[acyl-carrier protein] reductase I: fabI (PFX98_20830).
(6) Glutaryl-[acp] methyl ester => 3-Ketopimeloyl-[acp] methyl ester. Glutaryl-[acp] methyl ester + Malonyl-[acyl-carrier protein] <=> 3-Ketopimeloyl-[acp] methyl ester + CO2 + Acyl-carrier protein (R10119, EC 2.3.1.179). Catalysed by 3-oxoacyl-[acyl-carrier-protein] synthase II: fabF.
(7) 3-Ketopimeloyl-[acp] methyl ester => 3-Hydroxypimeloyl-[acp] methyl ester. 3-Ketopimeloyl-[acp] methyl ester + NADPH + H+ <=> 3-Hydroxypimeloyl-[acp] methyl ester + NADP+ (R10120, EC 1.1.1.100). Catalysed by 3-oxoacyl-[acyl-carrier protein] reductase: fabG.
(8) 3-Hydroxypimeloyl-[acp] methyl ester => Enoylpimeloyl-[acp] methyl ester. 3-Hydroxypimeloyl-[acp] methyl ester <=> Enoylpimeloyl-[acp] methyl ester + H2O (R10121, EC 4.2.1.59). Catalysed by 3-hydroxyacyl-[acyl-carrier-protein] dehydratase: fabZ.
(9) Enoylpimeloyl-[acp] methyl ester => Pimeloyl-[acyl-carrier protein] methyl ester. Enoylpimeloyl-[acp] methyl ester + NADPH + H+ <=> Pimeloyl-[acyl-carrier protein] methyl ester + NADP+ (R10122, EC 1.3.1.10). Catalysed by enoyl-[acyl-carrier protein] reductase I: fabI.
(10) Pimeloyl-[acyl-carrier protein] methyl ester => Pimeloyl-[acyl-carrier protein]. Reaction R09725.

Further reactions:
* 8-Amino-7-(carboxyamino)nonanoate => Dethiobiotin. 8-Amino-7-(carboxyamino)nonanoate + ATP <=> Dethiobiotin + ADP + Orthophosphate (R12934, EC 6.3.3.3). Catalysed by dethiobiotin synthetase: bioD.

Name of this pathway: Biotin metabolism - Paucibacter sediminis
KEGG pathway pais00780
Class: Metabolism > Metabolism of cofactors and vitamins

Modules complete in this genome:
* Biotin biosynthesis, pimeloyl-ACP/CoA => biotin (M00123)
